Carbohydrate-active enzymes of one genome, by CAZy family (locus or protein name [GenBank protein]).
Glycoside Hydrolases (GH) in 18 proteins; GlycosylTransferases (GT) in 21 proteins; Carbohydrate Esterases (CE) in 3 proteins; Carbohydrate-Binding Modules (CBM) in 5 proteins

GH3 (1): C6N18_03320 [AVN13215.1]
GH23 (7): C6N18_17585 [AVN15822.1]; C6N18_19455 [AVN16150.1]; C6N18_12805 [AVN14941.1]; C6N18_15240 [AVN15400.1]; C6N18_15260 [AVN15403.1]; C6N18_00335 [AVN12684.1]; C6N18_00440 [AVN12704.1]
GH23+CBM50+CBM50+CBM50+CBM50+CBM50+CBM50+CBM50+CBM50 (1): C6N18_06065 [AVN13692.1]
GH25 (1): C6N18_19410 [AVN16141.1]
GH103 (2): C6N18_20325 [AVN16300.1]; C6N18_13705 (MltB) [AVN15115.1]
GH108 (3): C6N18_06815 [AVN13829.1]; C6N18_12755 [AVN14931.1]; C6N18_13305 [AVN15036.1]
GHnc (2): C6N18_14770 (MltG) [AVN15312.1]; C6N18_13710 [AVN15116.1]
GT2 (6): C6N18_05465 (PgaC) [AVN13589.1]; C6N18_16975 [AVN15714.1]; C6N18_15070 [AVN15368.1]; C6N18_12160 (PgaC) [AVN14821.1]; C6N18_14560 [AVN15276.1]; C6N18_12605 [AVN14906.1]
GT4 (5): C6N18_20040 [AVN16251.1]; C6N18_20025 [AVN16498.1]; C6N18_16970 [AVN15713.1]; C6N18_03330 [AVN13217.1]; C6N18_03005 [AVN13157.1]
GT19 (1): C6N18_09435 [AVN14318.1]
GT20 (1): C6N18_04660 (fragment) [AVN16360.1]
GT25 (1): C6N18_16960 [AVN15711.1]
GT28 (1): C6N18_01675 (MurG) [AVN12919.1]
GT30 (1): C6N18_01795 [AVN12943.1]
GT51 (3): C6N18_13145 (MrcB) [AVN15007.1]; C6N18_05715 (MtgA) [AVN13634.1]; C6N18_18450 (PonA) [AVN16484.2]
GT119 (2): C6N18_13700 (RodA) [AVN15114.1]; C6N18_02100 (FtsW) [AVN12995.1]
CE4 (1): C6N18_01605 (PuuE) [AVN12905.1]
CE4+GH153 (1): C6N18_05460 (PgaB) [AVN13588.1]
CE11 (1): C6N18_01705 [AVN12925.1]
CBM50 (4): C6N18_19525 [AVN16159.1]; C6N18_14245 [AVN15213.1]; C6N18_01530 [AVN12890.1]; C6N18_04745 [AVN13464.1]

Together, these records describe Acinetobacter baumannii WCHAB005078.